MapMan bin: Protein homeostasis > protein quality control
Species: Saccharum spontaneum
Database: MapMan bin assignment (PLAZA 5.0)
Identifier: 19.1
Parent bin: Protein homeostasis
Child terms with annotated genes: Protein homeostasis > protein quality control > ER Quality Control (ERQC) machinery (69); Protein homeostasis > protein quality control > ribosome-associated chaperone activities (34); Protein homeostasis > protein quality control > mitochondrial Hsp70 chaperone system (15); Protein homeostasis > protein quality control > plastidial Hsp70 chaperone system (17); Protein homeostasis > protein quality control > cytosolic  Hsp70 chaperone system (85); Protein homeostasis > protein quality control > Hsp90 chaperone system (43); Protein homeostasis > protein quality control > Hsp60 chaperone system (50); Protein homeostasis > protein quality control > smallHsp holdase chaperone activities (38)

Protein homeostasis > protein quality control > ER Quality Control (ERQC) machinery (69):
Sspon.01G0037890-1B, Sspon.01G0037890-2C, Sspon.01G0047800-1B, Sspon.01G0047800-2D, Sspon.01G0052320-1C, Sspon.01G0052320-1P, Sspon.01G0052320-2D, Sspon.01G0052320-2P, Sspon.02G0021530-1A, Sspon.02G0021530-2B, Sspon.02G0021530-3D, Sspon.02G0039170-1B, Sspon.02G0039170-2D, Sspon.03G0001210-2B, Sspon.03G0007320-1A, Sspon.03G0007320-1P, Sspon.03G0007320-2B, Sspon.03G0007320-3C, Sspon.03G0007320-4D, Sspon.03G0007340-1A, Sspon.03G0007340-2C, Sspon.03G0014740-1A, Sspon.03G0014740-2B, Sspon.03G0014740-3C, Sspon.03G0039430-1C,
Sspon.03G0039430-1P, Sspon.03G0039430-2D, Sspon.03G0039590-1C, Sspon.03G0040600-1C, Sspon.04G0001170-1P, Sspon.04G0001170-2D, Sspon.04G0003780-1A, Sspon.04G0003780-2B, Sspon.04G0003780-3D, Sspon.04G0004510-1A, Sspon.04G0004510-2D, Sspon.04G0004520-1A, Sspon.04G0005100-1A, Sspon.04G0005100-2B, Sspon.04G0005100-4D, Sspon.05G0012190-1A, Sspon.05G0012190-2C, Sspon.05G0012190-3D, Sspon.06G0005680-1A, Sspon.06G0005680-1P, Sspon.06G0005680-2B, Sspon.06G0005680-3D, Sspon.06G0005700-3C, Sspon.07G0000940-1A, Sspon.07G0000940-1T,
Sspon.07G0000940-2B, Sspon.07G0000940-3C, Sspon.07G0000940-4D, Sspon.07G0011010-1A, Sspon.07G0011010-2B, Sspon.07G0011010-3C, Sspon.07G0011010-4D, Sspon.07G0011510-1A, Sspon.07G0011510-1P, Sspon.07G0011510-2B, Sspon.07G0011510-3C, Sspon.07G0011510-4D, Sspon.07G0012520-1A, Sspon.07G0012520-2B, Sspon.07G0012520-3C, Sspon.07G0012520-4D, Sspon.08G0003620-2B, Sspon.08G0003620-3C, Sspon.08G0003620-4D

Protein homeostasis > protein quality control > ribosome-associated chaperone activities (34):
Sspon.01G0000510-1A, Sspon.01G0000510-1P, Sspon.01G0000510-2B, Sspon.01G0000510-3C, Sspon.01G0001220-1A, Sspon.01G0001220-1P, Sspon.01G0001220-2C, Sspon.01G0001220-3D, Sspon.01G0009760-1A, Sspon.01G0009760-2B, Sspon.01G0009760-3C, Sspon.01G0009760-4D, Sspon.01G0019710-1A, Sspon.01G0019710-2B, Sspon.01G0019710-3C, Sspon.01G0032880-1A, Sspon.01G0032880-1P, Sspon.01G0032880-2D, Sspon.01G0032880-2P, Sspon.01G0032880-3P, Sspon.01G0053650-1C, Sspon.01G0053650-2D, Sspon.02G0027540-1A, Sspon.02G0027540-1P, Sspon.02G0027540-2B,
Sspon.02G0027540-3C, Sspon.05G0026530-1B, Sspon.05G0026530-1T, Sspon.05G0026530-2C, Sspon.05G0026530-3D, Sspon.05G0032840-1C, Sspon.06G0020090-1B, Sspon.06G0020090-2C, Sspon.06G0020090-3D

Protein homeostasis > protein quality control > mitochondrial Hsp70 chaperone system (15):
- Sspon.01G0021320-3C
- Sspon.01G0021730-2B
- Sspon.02G0011520-1A
- Sspon.02G0011520-2B
- Sspon.02G0011520-3D
- Sspon.02G0013930-1A
- Sspon.02G0013930-2B
- Sspon.02G0017390-1A
- Sspon.02G0017390-1P
- Sspon.02G0017390-3C
- Sspon.02G0017390-4D
- Sspon.02G0037590-1B
- Sspon.08G0011510-3D
- Sspon.08G0016860-1A
- Sspon.08G0016860-2B

Protein homeostasis > protein quality control > plastidial Hsp70 chaperone system (17):
Sspon.01G0025470-1A, Sspon.01G0025470-2B, Sspon.01G0025470-3C, Sspon.03G0001660-1A, Sspon.03G0001660-2C, Sspon.03G0001660-3D, Sspon.04G0008450-1A, Sspon.04G0024720-1B, Sspon.04G0024720-2C, Sspon.04G0024720-3D, Sspon.05G0011300-1A, Sspon.05G0011300-2B, Sspon.05G0011300-3C, Sspon.05G0011300-4D, Sspon.06G0011490-1A, Sspon.06G0011490-2B, Sspon.06G0011490-3C

Protein homeostasis > protein quality control > cytosolic  Hsp70 chaperone system (85):
- Sspon.06G0007410-4D
- Sspon.02G0029090-1A
- Sspon.04G0026630-2D
- Sspon.04G0025420-2D
- Sspon.06G0010760-2D
- Sspon.08G0016930-3D
- Sspon.01G0047970-1B
- Sspon.08G0016930-1A
- Sspon.01G0051750-2D
- Sspon.03G0003390-1A
- Sspon.07G0006270-1P
- Sspon.02G0031080-1A
- Sspon.03G0003390-4D
- Sspon.03G0004870-1A
- Sspon.01G0052010-1C
- Sspon.06G0007410-3C
- Sspon.03G0025300-3D
- Sspon.01G0051750-1C
- Sspon.06G0007410-1A
- Sspon.02G0011270-2P
- Sspon.02G0029090-4D
- Sspon.06G0003770-2B
- Sspon.05G0002850-1P
- Sspon.06G0003770-1A
- Sspon.06G0003770-2P
- Sspon.04G0025420-1B
- Sspon.06G0003770-3P
- Sspon.02G0011270-3C
- Sspon.03G0003390-3C
- Sspon.05G0024150-2D
- Sspon.07G0002960-1A
- Sspon.01G0051970-1C
- Sspon.01G0051750-1P
- Sspon.06G0003770-1P
- Sspon.04G0006930-2B
- Sspon.02G0011270-2B
- Sspon.01G0051970-1P
- Sspon.02G0011270-1P
- Sspon.06G0010760-1A
- Sspon.03G0025300-2C
- Sspon.04G0021240-3D
- Sspon.03G0003390-2B
- Sspon.01G0047970-2D
- Sspon.05G0002850-1A
- Sspon.02G0011270-4D
- Sspon.06G0010760-2P
- Sspon.05G0024150-1B
- Sspon.01G0036170-2D
- Sspon.08G0016930-2B
- Sspon.05G0031730-1C
- Sspon.07G0002960-2C
- Sspon.07G0006270-4D
- Sspon.04G0006930-1A
- Sspon.02G0029090-3C
- Sspon.04G0030340-2D
- Sspon.07G0002150-3C
- Sspon.07G0002150-4D
- Sspon.04G0021240-1A
- Sspon.03G0025300-1A
- Sspon.04G0006930-3D
- Sspon.04G0030340-1C
- Sspon.07G0006270-2P
- Sspon.06G0010760-1P
- Sspon.06G0019810-1B
- Sspon.07G0002150-1T
- Sspon.06G0003770-4D
- Sspon.02G0011270-1A
- Sspon.01G0029830-2D
- Sspon.03G0008100-1A
- Sspon.07G0006270-3C
- Sspon.05G0002840-2B
- Sspon.07G0014360-3C
- Sspon.06G0007410-2B
- Sspon.04G0030340-1P
- Sspon.07G0006270-2B
- Sspon.07G0014360-1A
- Sspon.07G0002150-1A
- Sspon.07G0002960-3D
- Sspon.05G0002850-2B
- Sspon.05G0031730-2D
- Sspon.01G0052010-1P
- Sspon.01G0045640-1B
- Sspon.06G0003770-3C
- Sspon.07G0002150-2B
- Sspon.07G0014360-2B

Protein homeostasis > protein quality control > Hsp90 chaperone system (43):
Sspon.04G0012460-2B Sspon.02G0044450-1B Sspon.02G0037180-2D Sspon.01G0010960-2B Sspon.06G0000530-2B Sspon.08G0001270-1P Sspon.03G0010960-3D Sspon.04G0012460-3D Sspon.08G0001270-4D Sspon.03G0010960-2B Sspon.02G0044450-3D Sspon.02G0011960-2B Sspon.03G0010960-1A Sspon.06G0000550-1A Sspon.02G0012400-2C Sspon.06G0019230-1B Sspon.08G0001270-2B Sspon.04G0012460-1A Sspon.01G0010960-1A Sspon.02G0012410-2B Sspon.02G0037180-1B Sspon.02G0012410-1A Sspon.01G0024490-3D Sspon.02G0012410-3C Sspon.02G0011960-3C
Sspon.06G0000530-3C Sspon.02G0011980-1A Sspon.02G0027750-1A Sspon.01G0010960-3C Sspon.06G0000530-1A Sspon.05G0027810-3D Sspon.05G0027810-1B Sspon.03G0010970-3C Sspon.08G0001270-3C Sspon.01G0024490-2B Sspon.02G0011960-1A Sspon.05G0034190-1C Sspon.02G0044450-2C Sspon.05G0027810-2C Sspon.02G0027750-2C Sspon.08G0001270-1A Sspon.02G0011960-4D Sspon.01G0024490-1A

Protein homeostasis > protein quality control > Hsp60 chaperone system (50):
Sspon.02G0019040-2D, Sspon.08G0022500-3D, Sspon.04G0002180-1P, Sspon.01G0010410-2B, Sspon.07G0010360-3D, Sspon.01G0010410-2P, Sspon.01G0006560-3C, Sspon.07G0003140-3D, Sspon.01G0033710-1A, Sspon.04G0017470-2D, Sspon.01G0010410-1A, Sspon.01G0019080-2C, Sspon.04G0002180-1A, Sspon.01G0010410-4D, Sspon.01G0033710-3D, Sspon.01G0010410-3C, Sspon.01G0014920-2B, Sspon.08G0022480-1B, Sspon.01G0006560-1A, Sspon.02G0019040-1A, Sspon.01G0010410-1P, Sspon.01G0006560-2B, Sspon.05G0030200-1B, Sspon.04G0021080-2B, Sspon.08G0024130-1B,
Sspon.02G0013970-1A, Sspon.01G0019080-1A, Sspon.01G0014920-4D, Sspon.01G0010410-3P, Sspon.07G0010360-2B, Sspon.01G0033710-1P, Sspon.01G0033710-2P, Sspon.01G0019080-3D, Sspon.01G0006560-4D, Sspon.01G0019080-2P, Sspon.01G0033710-2B, Sspon.08G0022480-2C, Sspon.04G0021080-1A, Sspon.08G0024130-2D, Sspon.02G0013970-2C, Sspon.04G0002180-2D, Sspon.02G0013970-1T, Sspon.08G0024130-1P, Sspon.01G0014920-1A, Sspon.01G0014920-3C, Sspon.04G0021090-1A, Sspon.08G0022490-1B, Sspon.04G0021090-2D, Sspon.02G0050640-1C, Sspon.04G0017470-1A

Protein homeostasis > protein quality control > smallHsp holdase chaperone activities (38):
Sspon.03G0022430-2B, Sspon.03G0019770-3C, Sspon.03G0019830-2B, Sspon.07G0004790-2B, Sspon.03G0019820-2B, Sspon.01G0007880-3C, Sspon.01G0007880-2B, Sspon.05G0007370-1A, Sspon.01G0007880-4D, Sspon.03G0019810-2C, Sspon.03G0019770-2B, Sspon.04G0002960-1P, Sspon.05G0007370-2D, Sspon.03G0019830-1A, Sspon.07G0004790-1A, Sspon.04G0002270-1A, Sspon.07G0004790-4D, Sspon.01G0038620-3D, Sspon.03G0022430-3C, Sspon.07G0004790-3C, Sspon.03G0019800-1A, Sspon.03G0022430-1A, Sspon.01G0006550-2D, Sspon.08G0021630-1B, Sspon.08G0021630-2D,
Sspon.01G0038620-2C, Sspon.04G0002960-2C, Sspon.02G0048070-1C, Sspon.01G0038620-1B, Sspon.03G0019820-3C, Sspon.01G0038620-1P, Sspon.03G0022430-4D, Sspon.03G0019770-1P, Sspon.02G0048070-2D, Sspon.03G0019770-4D, Sspon.08G0021630-1P, Sspon.01G0006550-1A, Sspon.04G0002960-1A
